Organism: Tumebacillus avium AR23208, genome GCF_002162355.1 (Bacilli); 3 of 3 orthologous groups of one pathway present.

- LipA, Lipoate synthase (COG0320; EC 2.8.1.8): CBW65_RS21220 (WP_087458557.1, 308 aa)
  [[Fe-S] cluster scaffold protein carrying a second [4Fe-4S](2+) cluster] + N(6)-octanoyl-L-lysyl-[protein] + 2 oxidized [2Fe-2S]-[ferredoxin] + 2 S-adenosyl-L-methionine + 4 H(+) = [[Fe-S] cluster scaffold protein] + N(6)-[(R)-dihydrolipoyl]-L-lysyl-[protein] + 4 Fe(3+) + 2 hydrogen sulfide + 2 5'-deoxyadenosine + 2 L-methionine + 2 reduced [2Fe-2S]-[ferredoxin]
- LipB, Lipoate-protein ligase B (COG0321; EC 2.3.1.181): CBW65_RS21215 (WP_087458556.1, 251 aa)
  octanoyl-[ACP] + L-lysyl-[protein] = N(6)-octanoyl-L-lysyl-[protein] + holo-[ACP] + H(+)
- LplA, Lipoate-protein ligase A (COG0095; EC 6.3.1.20): CBW65_RS20100 (WP_087458362.1, 276 aa)
  L-lysyl-[lipoyl-carrier protein] + (R)-lipoate + ATP = N(6)-[(R)-lipoyl]-L-lysyl-[lipoyl-carrier protein] + AMP + diphosphate + H(+)

Pathway or system: Lipoate biosynthesis.
